tRNA modification in Candidatus Methanogranum sp. U3.2.1

Genome GCA_019262145.1 (Thermoplasmatota); 33 of 67 orthologous groups present.

- DusA, tRNA-dihydrouridine synthase (COG0042; EC 1.3.1.91): KRP56_03740 (UAL08365.1, 334 aa)
  (1) 5,6-dihydrouridine(20) in tRNA + NADP(+) = uridine(20) in tRNA + NADPH + H(+). (2) 5,6-dihydrouridine(20) in tRNA + NAD(+) = uridine(20) in tRNA + NADH + H(+)
- MiaB, tRNA A37 methylthiotransferase MiaB (COG0621; EC 2.8.4.3): KRP56_01705 (UAL07994.1, 412 aa)
  N(6)-dimethylallyladenosine(37) in tRNA + (sulfur carrier)-SH + AH2 + 2 S-adenosyl-L-methionine = 2-methylsulfanyl-N(6)-dimethylallyladenosine(37) in tRNA + (sulfur carrier)-H + 5'-deoxyadenosine + L-methionine + A + S-adenosyl-L-homocysteine + 2 H(+)
- TsaC, tRNA A37 threonylcarbamoyladenosine synthetase subunit TsaC/SUA5/YrdC (COG0009; EC 2.7.7.87): KRP56_01820 (UAL08014.1, 212 aa)
  L-threonine + hydrogencarbonate + ATP = L-threonylcarbamoyladenylate + diphosphate + H2O
- TsaD, tRNA A37 threonylcarbamoyltransferase TsaD (COG0533; EC 2.3.1.234): KRP56_07515 (UAL07641.1, 326 aa)
  L-threonylcarbamoyladenylate + adenosine(37) in tRNA = N(6)-L-threonylcarbamoyladenosine(37) in tRNA + AMP + H(+)
- TcdA, tRNA A37 threonylcarbamoyladenosine dehydratase (COG1179): KRP56_04785 (UAL07162.1, 235 aa)
- Bud32, tRNA A37 threonylcarbamoyltransferase component Bud32 (COG3642): KRP56_07095 (UAL07568.1, 206 aa)
- Pcc1, tRNA A37 threonylcarbamoyladenosine modification (KEOPS) complex,  Pcc1 subunit (COG2892): KRP56_01540 (UAL07968.1, 76 aa), KRP56_05125 (UAL07224.1, 88 aa)
- Trm11, tRNA G10 N-methylase Trm11 (COG1041; EC 2.1.1.214): KRP56_01375 (UAL07938.1, 331 aa)
  guanosine(10) in tRNA + S-adenosyl-L-methionine = N(2)-methylguanosine(10) in tRNA + S-adenosyl-L-homocysteine + H(+)
- QueC, 7-cyano-7-deazaguanine synthase (queuosine biosynthesis) (COG0603; EC 6.3.4.20): KRP56_01985 (UAL08043.1, 228 aa)
  7-carboxy-7-carbaguanine + NH4(+) + 2 ATP = 7-cyano-7-carbaguanine + 2 AMP + 2 diphosphate + 2 H(+)
- QueD, 6-pyruvoyl-tetrahydropterin synthase (COG0720; EC 4.1.2.50): KRP56_01980 (UAL08042.1, 158 aa)
  7,8-dihydroneopterin 3'-triphosphate + H2O = 6-carboxy-5,6,7,8-tetrahydropterin + triphosphate + acetaldehyde + 2 H(+)
- QueE, 7-carboxy-7-deazaguanine synthase NrdG/QueE (COG0602; EC:4.3.99.3): KRP56_01990 (UAL08044.1, 208 aa)
  6-carboxy-5,6,7,8-tetrahydropterin + H(+) = 7-carboxy-7-carbaguanine + NH4(+)
- QueG, Epoxyqueuosine reductase QueG (queuosine biosynthesis) (COG1600; EC 1.17.99.6): KRP56_05325 (UAL07261.1, 263 aa), KRP56_07425 (UAL07626.1, 258 aa)
  epoxyqueuosine(34) in tRNA + AH2 = queuosine(34) in tRNA + A + H2O
- CCA1, tRNA nucleotidyltransferase (CCA-adding enzyme) (COG1746; EC 2.7.7.72): KRP56_01390 (UAL07941.1, 440 aa)
  a tRNA precursor + 2 CTP + ATP = a tRNA with a 3' CCA end + 3 diphosphate
- Cgi121, tRNA threonylcarbamoyladenosine modification (KEOPS) complex,  Cgi121 subunit (COG1617): KRP56_05240 (UAL07245.1, 154 aa)
- Gcd14, tRNA A58 N-methylase Trm61 (COG2519; EC 2.1.1.220): KRP56_00830 (UAL07841.1, 256 aa)
  adenosine(58) in tRNA + S-adenosyl-L-methionine = N(1)-methyladenosine(58) in tRNA + S-adenosyl-L-homocysteine + H(+)
- Pus10, tRNA U54 and U55 pseudouridine synthase Pus10 (COG1258; EC 5.4.99.25): KRP56_07390 (UAL07619.1, 412 aa)
  uridine(55) in tRNA = pseudouridine(55) in tRNA
- SEN2, tRNA splicing endonuclease subunit SEN34 (COG1676; EC 4.6.1.16): KRP56_00445 (UAL07772.1, 348 aa)
  pretRNA = a 3'-half-tRNA molecule with a 5'-OH end + a 5'-half-tRNA molecule with a 2',3'-cyclic phosphate end + an intron with a 2',3'-cyclic phosphate and a 5'-hydroxyl terminus
- RluF, tRNA(Tyr)-35 pseudouridylate synthase RluF (COG1187): KRP56_03100 (UAL08249.1, 242 aa)
- Tgt, Queuine/archaeosine tRNA-ribosyltransferase (COG0343; EC 2.4.2.29): KRP56_05120 (UAL07223.1, 643 aa)
  7-aminomethyl-7-carbaguanine + guanosine(34) in tRNA = 7-aminomethyl-7-carbaguanosine(34) in tRNA + guanine
- TiaS, tRNA(Ile2) C34 agmatinyltransferase TiaS (COG1571; EC 6.3.4.22): KRP56_00315 (UAL07748.1, 441 aa), KRP56_01075 (UAL08412.1, 316 aa), KRP56_02365 (UAL08110.1, 322 aa)
  cytidine(34) in tRNA(Ile2) + agmatine + ATP + H2O = 2-agmatinylcytidine(34) in tRNA(Ile2) + AMP + 2 phosphate + 2 H(+)
- TilS, tRNA(Ile)-lysidine synthase TilS/MesJ or tRNA-C32 2-thiocytidine synthase TtcA (COG0037; EC 6.3.4.19;EC 2.8.1.-): KRP56_03260 (UAL08277.1, 305 aa)
  cytidine(34) in tRNA(Ile2) + L-lysine + ATP = lysidine(34) in tRNA(Ile2) + AMP + diphosphate + H(+)
- Trm5, tRNA-G37 N-methylase Trm5 (COG2520; EC 2.1.1.228): KRP56_01035 (UAL07880.1, 341 aa), KRP56_05990 (UAL07379.1, 336 aa)
  guanosine(37) in tRNA + S-adenosyl-L-methionine = N(1)-methylguanosine(37) in tRNA + S-adenosyl-L-homocysteine + H(+)
- Trm7, tRNA-C32/G34 (ribose-2'-O)-methylase Trm7 (COG0293; EC 2.1.1.205): KRP56_00140 (UAL07719.1, 229 aa)
  cytidine(32)/guanosine(34) in tRNA + 2 S-adenosyl-L-methionine = 2'-O-methylcytidine(32)/2'-O-methylguanosine(34) in tRNA + 2 S-adenosyl-L-homocysteine + 2 H(+)
- TrmA, tRNA/tmRNA/rRNA uracil-C5-methylase, TrmA/RlmC/RlmD family (COG2265; EC 2.1.1.35;EC 2.1.1.189;EC 2.1.1.190): KRP56_06310 (UAL07434.1, 277 aa)
  uridine(54) in tRNA + S-adenosyl-L-methionine = 5-methyluridine(54) in tRNA + S-adenosyl-L-homocysteine + H(+); uridine(747) in 23S rRNA + S-adenosyl-L-methionine = 5-methyluridine(747) in 23S rRNA + S-adenosyl-L-homocysteine + H(+); uridine(1939) in 23S rRNA + S-adenosyl-L-methionine = 5-methyluridine(1939) in 23S rRNA + S-adenosyl-L-homocysteine + H(+)
- TrmJ, tRNA-C32,U32 (ribose-2'-O)-methylase TrmJ or a related methyltransferase (COG0565; EC 2.1.1.200): KRP56_00545 (UAL07792.1, 238 aa)
  (1) cytidine(32) in tRNA + S-adenosyl-L-methionine = 2'-O-methylcytidine(32) in tRNA + S-adenosyl-L-homocysteine + H(+). (2) uridine(32) in tRNA + S-adenosyl-L-methionine = 2'-O-methyluridine(32) in tRNA + S-adenosyl-L-homocysteine + H(+)
- Dcm, tRNA-C38 C5-methylase DNMT2/TRDMT1 (COG0270; EC 2.1.1.204): KRP56_03770 (UAL08371.1, 337 aa), KRP56_07545 (UAL07645.1, 401 aa)
  cytidine(38) in tRNA + S-adenosyl-L-methionine = 5-methylcytidine(38) in tRNA + S-adenosyl-L-homocysteine + H(+)
- TapT, tRNA-U47 aminocarboxypropyltransferase TapT (COG1187; EC:2.5.1.25): KRP56_03100 (UAL08249.1, 242 aa)
  a uridine in tRNA + S-adenosyl-L-methionine = a 3-[(3S)-3-amino-3-carboxypropyl]uridine in tRNA + S-methyl-5'-thioadenosine + H(+)
- TrmY, tRNA pseudouridine-54 N-methylase (COG1901; EC 2.1.1.257): KRP56_04230 (UAL07063.1, 197 aa)
  pseudouridine(54) in tRNA + S-adenosyl-L-methionine = N(1)-methylpseudouridine(54) in tRNA + S-adenosyl-L-homocysteine + H(+)
- Trm1, tRNA-G26 N,N-dimethylase Trm1 (COG1867; EC 2.1.1.216): KRP56_03360 (UAL08297.1, 370 aa)
  guanosine(26) in tRNA + 2 S-adenosyl-L-methionine = N(2)-dimethylguanosine(26) in tRNA + 2 S-adenosyl-L-homocysteine + 2 H(+)
- TruA, tRNA-U38,U39,U40 pseudouridine synthase TruA (COG0101; EC 5.4.99.12): KRP56_07830 (UAL07697.1, 262 aa)
  uridine(38/39/40) in tRNA = pseudouridine(38/39/40) in tRNA
- TruB, tRNA-U55 pseudouridine synthase TruB (COG0130; EC 5.4.99.25): KRP56_06810 (UAL07518.1, 331 aa)
  uridine(55) in tRNA = pseudouridine(55) in tRNA
- TruD, tRNA(Glu) U13 pseudouridine synthase TruD (COG0585; EC 5.4.99.27): KRP56_06035 (UAL07387.1, 434 aa)
  uridine(13) in tRNA = pseudouridine(13) in tRNA
- Tyw1, Wyosine [tRNA(Phe)-imidazoG37] synthetase (COG0731; EC 4.1.3.44): KRP56_04075 (UAL07037.1, 311 aa)
  N(1)-methylguanosine(37) in tRNA(Phe) + pyruvate + S-adenosyl-L-methionine = 4-demethylwyosine(37) in tRNA(Phe) + 5'-deoxyadenosine + L-methionine + CO2 + H2O
Not found in this genome: MiaA (COG0324), MiaE (COG4445), TsaB (COG1214), TsaE (COG0802), TrmB (COG0220), TrmD (COG0336), MnmA (COG0482), MnmC (COG4121), MnmE (COG0486), MnmG (COG0445), PcnB (COG0617), QueA (COG0809), QueFC (COG0780), SelU (COG2603), SpoU (COG0566), TadA (COG0590), Tan1 (COG1818), Thg1 (COG4021), TmcA (COG1444), TmcAL (COG1323), Trl1 (COG5324), Trm4 (COG0144), TrmFO (COG1206), CmoB (COG0500), CmoM (COG2227), TrmK (COG2384), TrmL (COG0219), TrmN6 (COG4123), TrmO (COG1720), TrmR (COG4122), Trm10 (COG2419), Trm14 (COG0116), Tyw3 (COG1590),  (COG2117)
